A KEGG organism pathway
Organism: Leptinotarsa decemlineata (Colorado potato beetle) (Eukaryotes > Animals > Insects > Coleoptera)
Derived from the reference map by orthology, which does not show that the pathway is active here.

Genes
  pyd (111507897): tight junction protein ZO-1 [K05701]
  shot (111508987): LOW QUALITY PROTEIN: microtubule-actin cross-linking factor 1 [K10382]
  LanA (111512834): laminin subunit alpha-like [K06240]
  111513311: laminin subunit alpha-like [K06240]
  Col4a1 (111505814): collagen alpha-1(IV) chain-like [K06237]
  vkg (111509288): collagen alpha-2(IV) chain [K06237]
  Liprin-gamma (111505032): kazrin isoform X1 [K28344]
  111510357: hemocyte protein-glutamine gamma-glutamyltransferase-like isoform X1 [K05619; EC 2.3.2.13]
  111510358: annulin [K05619; EC 2.3.2.13]
  111514496: hemocyte protein-glutamine gamma-glutamyltransferase-like [K05619; EC 2.3.2.13]
  111509546: elongation of very long chain fatty acids protein 4-like [K10249; EC 2.3.1.199]
  Fatp1 (111508966): long-chain fatty acid transport protein 4-like [K08745; EC 6.2.1.-]
  Fatp3 (111512508): long-chain fatty acid transport protein 1-like [K08745; EC 6.2.1.-]
  111513230: serine palmitoyltransferase 3-like isoform X1 [K00654; EC 2.3.1.50]
  111513561: serine palmitoyltransferase 2-like [K00654; EC 2.3.1.50]
  111514111: serine palmitoyltransferase 1 [K00654; EC 2.3.1.50]
  Kdsr (111506078): 3-ketodihydrosphingosine reductase [K04708; EC 1.1.1.102]
  111516620: ceramide glucosyltransferase [K00720; EC 2.4.1.80]
  111510244: putative glucosylceramidase 3 [K01201; EC 3.2.1.45]
  mts (111511599): serine/threonine-protein phosphatase 2A catalytic subunit beta isoform [K04382; EC 3.1.3.16]
  111505800: serine/threonine-protein phosphatase PP2A 65 kDa regulatory subunit-like [K03456]
  111517039: serine/threonine-protein phosphatase 2A 65 kDa regulatory subunit A alpha isoform isoform X1 [K03456]
  tws (111507218): serine/threonine-protein phosphatase 2A 55 kDa regulatory subunit B alpha isoform [K04354]
  111506957: serine/threonine-protein phosphatase 2A regulatory subunit B'' subunit gamma-like [K11583]
  111514183: uncharacterized protein LOC111514183 isoform X1 [K11583]
  wrd (111507114): serine/threonine-protein phosphatase 2A 56 kDa regulatory subunit gamma isoform [K11584]
  wdb (111510789): serine/threonine-protein phosphatase 2A 56 kDa regulatory subunit epsilon isoform [K11584]
  Fur2 (111509687): LOW QUALITY PROTEIN: furin-like protease 2 [K01349; EC 3.4.21.75]
  111514037: furin-like protease 1 isoform X1 [K01349; EC 3.4.21.75]
  111504129: bleomycin hydrolase [K01372; EC 3.4.22.40]

Name of this pathway: Cornified envelope formation - Leptinotarsa decemlineata (Colorado potato beetle)
KEGG pathway ldc04382
Class: Organismal Systems > Development and regeneration
